# Protein translocation > nucleus > nucleocytoplasmic transport > cargo receptor activities > export karyopherin (XPO1)

Organism: Coffea canephora
Source: MapMan bin assignment (PLAZA 5.0)

Genes assigned to this bin (1):
- Cc02_g00350

Identifier: 23.5.1.2.9
Parent bin: Protein translocation > nucleus > nucleocytoplasmic transport > cargo receptor activities
